# RNA processing > RNA surveillance > mRNA deadenylation-dependent decay > XRN4-exoribonuclease cofactor (LARP1)

Organism: Lupinus albus
Source: MapMan bin assignment (PLAZA 5.0)

Genes assigned to this bin (2):
- Lalb_Chr04g0249621
- Lalb_Chr17g0347591

Identifier: 16.4.2.4
Parent bin: RNA processing > RNA surveillance > mRNA deadenylation-dependent decay
